Organism: Natrarchaeobaculum aegyptiacum JWNM-HA 15, genome GCF_002156705.1 (Euryarchaeota); 5 of 10 orthologous groups of one pathway present.

- ThrA, Homoserine dehydrogenase (COG0460; EC 1.1.1.3): B1756_RS17770 (WP_086889763.1, 315 aa)
- MET2, Homoserine O-acetyltransferase (COG2021; EC 2.3.1.31): B1756_RS08910 (WP_086888225.1, 401 aa)
- MET17, O-acetylhomoserine sulfhydrylase (COG2873; EC 2.5.1.49): B1756_RS08915 (WP_086888226.1, 441 aa), B1756_RS17505 (WP_086889714.1, 428 aa)
- MetE, Methionine synthase II (cobalamin-independent) (COG0620; EC 2.1.1.14): B1756_RS13640 (WP_086889044.1, 333 aa), B1756_RS13645 (WP_086889045.1, 357 aa)
- MetK2, Archaeal S-adenosylmethionine synthetase (COG1812; EC 2.5.1.6): B1756_RS18160 (WP_086889832.1, 401 aa)
Not found in this genome: MetA (COG1897), MetC (COG0626), MetH1 (COG0646), MetH2 (COG1410), MetK (COG0192)

Pathway or system: Methionine biosynthesis.
